One subsystem of EMBL GEMs Thiomicrospira pelophila DSM 1534, a genome-scale metabolic model of Thiomicrospira pelophila DSM 1534: 7 reactions and 5 genes.
The model file names no subsystems; reactions are grouped by the subsystem or pathway that their identifiers have in BiGG, VMH, KEGG or MetaCyc, so a group may be only a fragment of its pathway.

1. L-alanine transaminase, EC 2.6.1.2
   2-Oxoglutarate + L-Alanine <=> L-Glutamate + Pyruvate  (cytosol)
   Genes: WP_029934609.1

2. Aspartate transaminase, EC 2.6.1.1
   2-Oxoglutarate + L-Aspartate <=> L-Glutamate + Oxaloacetate  (cytosol)
   Genes: WP_029935884.1

3. L-asparaginase, EC 3.5.1.38
   L-Asparagine + H2O => L-Aspartate + Ammonium  (periplasm)
   Genes: WP_029934823.1

4. L-asparaginase, EC 3.5.1.38
   L-Asparagine + H2O => L-Aspartate + Ammonium  (cytosol)
   Genes: WP_029934823.1

5. Asparagine synthase (glutamine-hydrolysing), EC 6.3.5.4
   L-Aspartate + ATP + L-Glutamine + H2O => AMP + L-Asparagine + L-Glutamate + H+ + Diphosphate  (cytosol)
   Genes: WP_029935953.1

6. Asparagine synthetase, EC 6.3.1.1
   L-Aspartate + ATP + Ammonium => AMP + L-Asparagine + H+ + Diphosphate  (cytosol)
   Genes: WP_029934823.1

7. L-aspartate oxidase, EC 1.4.3.2
   L-Aspartate + H2O + O2 => Hydrogen peroxide + Ammonium + Oxaloacetate  (cytosol)
   Genes: WP_029934419.1

Genes: WP_029934609.1, WP_029934823.1, WP_029935953.1, WP_029934419.1, WP_029935884.1

Subsystem: Alanine and Aspartate Metabolism